Organism: Zea mays
Source: MapMan bin assignment (PLAZA 5.0)

Genes assigned to this bin (3):
- LOC100273186 (uncharacterized LOC100273186)
- LOC100284373 (glycerolphosphate mutase)
- LOC100280403 (Phosphoglycerate mutase-like protein AT74H)

MapMan bin: Cellular respiration > glycolysis > cytosolic glycolysis > phosphoglycerate mutase
Identifier: 2.1.1.6
Parent bin: Cellular respiration > glycolysis > cytosolic glycolysis
